Arginine and proline metabolism in Fusobacterium hwasookii ChDC F206
Subsystem of 1307443.5 (emmamglass/PATHGENN), a genome-scale metabolic model of Fusobacterium hwasookii ChDC F206. It holds 19 reactions and 16 genes.
The model file names no subsystems; reactions are grouped by the subsystem or pathway that their identifiers have in BiGG, VMH, KEGG or MetaCyc, so a group may be only a fragment of its pathway.
Gene identifiers with a prefix, such as nsh:GXM_10276, appear to be sequence matches in KEGG and can belong to other species.

reaction | equation | compartment | EC | gene rule | PMID
Ornithine Decarboxylase | Ornithine + H+ => Putrescine + CO2 | cytosol | 4.1.1.17 | nsh:GXM_10276 | -
Acetyl-Coa:Putrescine N-Acetyltransferase | Acetyl-CoA + Putrescine => N-Acetylputrescine + CoA + H+ | cytosol | 2.3.1.57 | hhw:NCTC503_00024 | -
L-erythro-4-Hydroxyglutamate:2-oxoglutarate aminotransferase | 2-Oxoglutarate + (2S,4R)-2-amino-4-hydroxypentanedioate <=> (2R)-2-hydroxy-4-oxopentanedioate + L-Glutamate | cytosol | 2.6.1.1, 2.6.1.23 | fhw:RN87_08730 | -
Amino-Acid N-Acetyltransferase | Acetyl-CoA + L-Glutamate => N-Acetyl-L-glutamate + CoA + H+ | cytosol | 2.3.1.1 | ade:Adeh_1022 | -
Creatinine iminohydrolase | Creatinine + H2O + H+ <=> N-Methylhydantoin + NH3 | cytosol | 3.5.4.1, 3.5.4.21 | loki:Lokiarch_40350 | -
1-pyrroline-5-carboxylate reductase | L-Proline + NADP <=> 1-Pyrroline-5-carboxylate + NADPH + 2 H+ | cytosol | 1.5.1.2 | fpla:A4U99_07255 | -
1-pyrroline-5-carboxylate reductase | NAD + L-Proline <=> NADH + 2 H+ + 1-Pyrroline-5-carboxylate | cytosol | 1.5.1.2 | fpla:A4U99_07255 | -
HPROa | trans-4-Hydroxy-L-proline + NAD <=> 3-Hydroxy-L-1-pyrroline-5-carboxylate + NADH + 2 H+ | cytosol | 1.5.1.2 | fpla:A4U99_07255 | -
L-hydroxyproline dehydrogenase (NADP) | NADP + trans-4-Hydroxy-L-proline <=> NADPH + 2 H+ + 3-Hydroxy-L-1-pyrroline-5-carboxylate | cytosol | 1.5.1.2 | fpla:A4U99_07255 | -
Proline Racemase | L-Proline => D-Proline | cytosol | 5.1.1.4 | apra:G3A50_21160 | -
5-Aminopentanoate:lipoate oxidoreductase (cyclizing) | (R)-Lipoic acid + 5-Aminopentanoate <=> Dihydrolipoate + D-Proline | cytosol | 1.21.4.1 | fhw:RN87_08680 | -
4-Guanidinobutanamide amidohydrolase | 4-Guanidinobutanamide + H2O => 4-Guanidinobutanoate + NH3 | cytosol | 3.5.1.4 | lagg:B0E33_10030 or vei:Veis_0353 | -
Urea:carbon-dioxide ligase (ADP-forming) | Urea + ATP + H2CO3 <=> Allophanate + ADP + Phosphate + H+ | cytosol | 6.3.4.6 | htq:FRZ44_06530 | -
Urea-1-carboxylate amidohydrolase | Allophanate + H2O + 3 H+ => 2 CO2 + 2 NH3 | cytosol | 3.5.1.54 | rru:Rru_A1505 or ndp:E2C04_14660 | -
Carbamoyl-phosphate:L-ornithine carbamoyltransferase | Ornithine + Carbamoylphosphate => Citrulline + Phosphate + H+ | cytosol | 2.1.3.3 | csci:HDCHBGLK_00892 | -
ARGDC | L-Arginine + H+ <=> Agmatine + CO2 | cytosol | 4.1.1.19 | fhw:RN87_05530 | -
N4-Acetylaminobutanal:NAD+ oxidoreductase | N4-Acetylaminobutanal + H2O + NAD <=> 4-Acetamidobutanoate + NADH + 2 H+ | cytosol | 1.2.1.3 | fhw:RN87_05310 | -
4-Aminobutyraldehyde:NAD+ oxidoreductase | 4-Aminobutanal + H2O + NADP <=> GABA + NADPH + 2 H+ | cytosol | 1.2.1.3 | fhw:RN87_05310 | -
1-pyrroline dehydrogenase | H2O + NAD + 4-Aminobutanal <=> NADH + 2 H+ + GABA | cytosol | 1.2.1.-, 1.2.1.19, 1.2.1.3 | fhw:RN87_05310 | -